EMBL GEMs Slackia heliotrinireducens DSM 20476: Purine and Pyrimidine Biosynthesis
Organism: Slackia heliotrinireducens DSM 20476
23 reactions and 22 genes.
The model file names no subsystems; reactions are grouped by the subsystem or pathway that their identifiers have in BiGG, VMH, KEGG or MetaCyc, so a group may be only a fragment of its pathway.

1. Adenylosuccinate synthase (ADSS), EC 6.3.4.4
   L-Aspartate + GTP + IMP -> N6-(1,2-Dicarboxyethyl)-AMP + GDP + 2 H+ + Phosphate  (cytosol)
   Genes: WP_012799872.1

2. Adenylsuccinate lyase (ADSL1r), EC 4.3.2.2
   N6-(1,2-Dicarboxyethyl)-AMP <-> AMP + Fumarate  (cytosol)
   Genes: WP_012797216.1

3. Adenylosuccinate lyase (ADSL2r), EC 4.3.2.2
   (S)-2-[5-Amino-1-(5-phospho-D-ribosyl)imidazole-4-carboxamido]succinate <-> 5-Amino-1-(5-Phospho-D-ribosyl)imidazole-4-carboxamide + Fumarate  (cytosol)
   Genes: WP_012797216.1

4. Phosphoribosylaminoimidazolecarboxamide formyltransferase (AICART), EC 2.1.2.3
   10-Formyltetrahydrofolate + 5-Amino-1-(5-Phospho-D-ribosyl)imidazole-4-carboxamide <-> 5-Formamido-1-(5-phospho-D-ribosyl)imidazole-4-carboxamide + 5,6,7,8-Tetrahydrofolate  (cytosol)
   Genes: WP_012799495.1

5. IMP cyclohydrolase (IMPC), EC 3.5.4.10
   H2O + IMP <-> 5-Formamido-1-(5-phospho-D-ribosyl)imidazole-4-carboxamide  (cytosol)
   Genes: WP_012799495.1

6. Phosphoribosylglycinamide formyltransferase (GARFT), EC 2.1.2.2
   10-Formyltetrahydrofolate + N1-(5-Phospho-D-ribosyl)glycinamide <-> N2-Formyl-N1-(5-phospho-D-ribosyl)glycinamide + H+ + 5,6,7,8-Tetrahydrofolate  (cytosol)
   Genes: WP_012797359.1

7. Phosphoribosylformylglycinamidine synthase (PRFGS), EC 6.3.5.3
   ATP + N2-Formyl-N1-(5-phospho-D-ribosyl)glycinamide + L-Glutamine + H2O -> ADP + 2-(Formamido)-N1-(5-phospho-D-ribosyl)acetamidine + L-Glutamate + H+ + Phosphate  (cytosol)
   Genes: WP_012797816.1

8. Phosphoribosylaminoimidazole synthase (PRAIS), EC 6.3.3.1
   ATP + 2-(Formamido)-N1-(5-phospho-D-ribosyl)acetamidine -> ADP + 5-amino-1-(5-phospho-D-ribosyl)imidazole + 2 H+ + Phosphate  (cytosol)
   Genes: WP_012797358.1

9. Phosphoribosylaminoimidazole carboxylase (AIRC2), EC 6.3.4.18
   5-amino-1-(5-phospho-D-ribosyl)imidazole + ATP + Bicarbonate -> 5-phosphoribosyl-5-carboxyaminoimidazole + ADP + H+ + Phosphate  (cytosol)
   Genes: WP_012799784.1

10. Phosphoribosylaminoimidazole carboxylase (mutase rxn) (AIRC3), EC 5.4.99.18
   5-amino-1-(5-phospho-D-ribosyl)imidazole-4-carboxylate <-> 5-phosphoribosyl-5-carboxyaminoimidazole  (cytosol)
   Genes: WP_012799784.1

11. Aspartate carbamoyltransferase (ASPCT), EC 2.1.3.2
   L-Aspartate + Carbamoyl phosphate -> N-Carbamoyl-L-aspartate + H+ + Phosphate  (cytosol)
   Genes: WP_012798320.1

12. Dihydroorotase (DHORTS), EC 3.5.2.3
   (S)-Dihydroorotate + H2O <-> N-Carbamoyl-L-aspartate + H+  (cytosol)
   Genes: WP_012798321.1

13. CTP synthase (glutamine) (CTPS2), EC 6.3.4.2
   ATP + L-Glutamine + H2O + UTP -> ADP + CTP + L-Glutamate + 2 H+ + Phosphate  (cytosol)
   Genes: WP_012798026.1

14. Dihydroorotic acid (menaquinone-8) (DHORD5)
   (S)-Dihydroorotate + Menaquinone 8 -> Menaquinol 8 + Orotate  (cytosol)
   Genes: WP_012798322.1 and WP_012798323.1

15. Orotate phosphoribosyltransferase (ORPT), EC 2.4.2.10
   Orotidine 5'-phosphate + Diphosphate <-> Orotate + 5-Phospho-alpha-D-ribose 1-diphosphate  (cytosol)
   Genes: WP_012798116.1

16. Glutamine phosphoribosyldiphosphate amidotransferase (GLUPRT), EC 2.4.2.14
   L-Glutamine + H2O + 5-Phospho-alpha-D-ribose 1-diphosphate -> L-Glutamate + Diphosphate + 5-Phospho-beta-D-ribosylamine  (cytosol)
   Genes: WP_012797357.1 or WP_012797797.1

17. Phosphoribosylglycinamide synthase (PRAGSr), EC 6.3.4.13
   ATP + Glycine + 5-Phospho-beta-D-ribosylamine <-> ADP + N1-(5-Phospho-D-ribosyl)glycinamide + H+ + Phosphate  (cytosol)
   Genes: WP_012797358.1 or WP_012799871.1

18. GAR transformylase-T (GART), EC 2.1.2.-
   ATP + Formate + N1-(5-Phospho-D-ribosyl)glycinamide -> ADP + N2-Formyl-N1-(5-phospho-D-ribosyl)glycinamide + H+ + Phosphate  (cytosol)
   Genes: WP_050749547.1

19. IMP dehydrogenase (IMPD), EC 1.1.1.205
   H2O + IMP + Nicotinamide adenine dinucleotide -> H+ + Nicotinamide adenine dinucleotide - reduced + Xanthosine 5'-phosphate  (cytosol)
   Genes: WP_012797838.1

20. GMP synthase (GMPS), EC 6.3.5.2
   ATP + Ammonium + Xanthosine 5'-phosphate -> AMP + GMP + 2 H+ + Diphosphate  (cytosol)
   Genes: WP_012799037.1

21. GMP synthase (GMPS2), EC 6.3.5.2
   ATP + L-Glutamine + H2O + Xanthosine 5'-phosphate -> AMP + L-Glutamate + GMP + 2 H+ + Diphosphate  (cytosol)
   Genes: WP_012798793.1 or WP_012799037.1

22. Orotidine-5'-phosphate decarboxylase (OMPDC), EC 4.1.1.23
   H+ + Orotidine 5'-phosphate -> CO2 + UMP  (cytosol)
   Genes: WP_012798324.1

23. Phosphoribosylaminoimidazolesuccinocarboxamide synthase (PRASCSi), EC 6.3.2.6
   5-amino-1-(5-phospho-D-ribosyl)imidazole-4-carboxylate + L-Aspartate + ATP -> (S)-2-[5-Amino-1-(5-phospho-D-ribosyl)imidazole-4-carboxamido]succinate + ADP + H+ + Phosphate  (cytosol)
   Genes: WP_012797221.1

Genes: WP_012797216.1, WP_012799872.1, WP_012799495.1, WP_012799784.1, WP_012798320.1, WP_012798026.1, WP_012798322.1, WP_012798323.1, WP_012798321.1, WP_012797359.1, WP_050749547.1, WP_012797357.1, WP_012797797.1, WP_012799037.1, WP_012798793.1, WP_012797838.1, WP_012798324.1, WP_012798116.1, WP_012797358.1, WP_012799871.1, WP_012797221.1, WP_012797816.1